# Bacterial secretion system - Actinomadura madurae
KEGG pathway amaz03070
Organism: Actinomadura madurae (Prokaryotes > Bacteria > Actinomycetota > Actinomadura)
Projected from a reference pathway through KEGG orthologs, so not all of it need apply to this organism.
Class: Environmental Information Processing > Membrane transport

Gram-negative bacteria secrete a wide range of proteins whose functions include biogenesis of organelles, such as pilli and flagella, nutrient acquisition, virulence, and efflux of drugs and other toxins. Six distinct secretion systems have been shown to mediate protein export through the inner and outer membranes of Gram-negative bacteria. These pathways are highly conserved throughout the Gram-negative bacterial species. In Gram-positive bacteria, secreted proteins are commonly translocated across the single membrane by the Sec pathway or the two-arginine (Tat) pathway.

Genes
* secD (LUW76_48080): protein translocase subunit SecD [K03072]
* secD (LUW76_40785): protein translocase subunit SecD [K12257]
* secF (LUW76_48085): protein translocase subunit SecF [K03074]
* secE (LUW76_31160): preprotein translocase subunit SecE [K03073]
* secG (LUW76_04500): preprotein translocase subunit SecG [K03075]
* secY (LUW76_31465): preprotein translocase subunit SecY [K03076]
* LUW76_11090: membrane protein insertase YidC [K03217]
* yidC (LUW76_27040): membrane protein insertase YidC [K03217]
* secA2 (LUW76_40270): accessory Sec system translocase SecA2 [K03070; EC 7.4.2.8]
* secA (LUW76_17940): preprotein translocase subunit SecA [K03070; EC 7.4.2.8]
* ftsY (LUW76_39360): signal recognition particle-docking protein FtsY [K03110]
* ffh (LUW76_39380): signal recognition particle protein [K03106; EC 3.6.5.4]
* tatA (LUW76_03595): Sec-independent protein translocase subunit TatA [K03116]
* tatC (LUW76_03590): twin-arginine translocase subunit TatC [K03118]
